EMBL GEMs Haematomicrobium sanguinis DSM 21259: Fatty Acid Degradation
Organism: Haematomicrobium sanguinis DSM 21259
3 reactions and 3 genes.
The model file names no subsystems; reactions are grouped by the subsystem or pathway that their identifiers have in BiGG, VMH, KEGG or MetaCyc, so a group may be only a fragment of its pathway.

1. Acyl-CoA dehydrogenase (butanoyl-CoA), EC 1.3.99.2
   Crotonoyl-CoA + H+ + Nicotinamide adenine dinucleotide - reduced -> Butanoyl-CoA + Nicotinamide adenine dinucleotide  (cytosol)
   Genes: WP_026530514.1

2. Acyl-CoA dehydrogenase (hexanoyl-CoA), EC 1.3.1.44
   H+ + Trans-Hex-2-enoyl-CoA + Nicotinamide adenine dinucleotide - reduced -> Hexanoyl-CoA (n-C6:0CoA) + Nicotinamide adenine dinucleotide  (cytosol)
   Genes: WP_026530514.1

3. Fatty acid  CoA ligase  tetradecanoate
   ATP + Coenzyme A + Tetradecanoate (n-C14:0) -> AMP + Diphosphate + Tetradecanoyl-CoA (n-C14:0CoA)  (cytosol)
   Genes: WP_026530275.1 or WP_051619657.1